A KEGG organism pathway
Organism: Microbacterium testaceum (Prokaryotes > Bacteria > Actinomycetota > Microbacterium)
The steps and any description are KEGG's general ones. This genome's genes are matched to them by orthology.

## Reactions
4-Methylbenzyl alcohol => p-Tolualdehyde. 4-Methylbenzyl alcohol + NAD+ <=> p-Tolualdehyde + NADH + H+ (R05282, EC 1.1.1.90). Catalysed by aryl-alcohol dehydrogenase: MTES_0185.
2-Methylbenzyl alcohol => 2-Methylbenzaldehyde. 2-Methylbenzyl alcohol + NAD+ <=> 2-Methylbenzaldehyde + NADH + H+ (R05348, EC 1.1.1.90). Catalysed by aryl-alcohol dehydrogenase: MTES_0185.
3-Methylbenzyl alcohol => 3-Methylbenzaldehyde. 3-Methylbenzyl alcohol + NAD+ <=> 3-Methylbenzaldehyde + NADH + H+ (R05347, EC 1.1.1.90). Catalysed by aryl-alcohol dehydrogenase: MTES_0185.
4-Methylcatechol => 2-Hydroxy-5-methyl-cis,cis-muconic semialdehyde. 4-Methylcatechol + Oxygen <=> 2-Hydroxy-5-methyl-cis,cis-muconic semialdehyde (R05295, EC 1.13.11.2). Catalysed by catechol 2,3-dioxygenase: MTES_1743; catechol 2,3-dioxygenase: MTES_1563.
2,3-Dihydroxytoluene => 2-Hydroxy-6-keto-2,4-heptadienoate. 2,3-Dihydroxytoluene + Oxygen <=> 2-Hydroxy-6-keto-2,4-heptadienoate (R04089, EC 1.13.11.2). Catalysed by catechol 2,3-dioxygenase: MTES_1743; catechol 2,3-dioxygenase: MTES_1563.

This pathway is Xylene degradation - Microbacterium testaceum.
KEGG pathway mts00622
Class: Metabolism > Xenobiotics biodegradation and metabolism
